Organism: Maribius THAF1, genome GCF_009363795.1 (Alphaproteobacteria); 17 of 20 orthologous groups of one pathway present.

- PurF, Glutamine phosphoribosylpyrophosphate amidotransferase (COG0034; EC 2.4.2.14): FIU81_RS11535 (WP_124111335.1, 492 aa)
- PurD, Phosphoribosylamine-glycine ligase (COG0151; EC 6.3.4.13): FIU81_RS02055 (WP_124110927.1, 421 aa)
- PurN, Folate-dependent phosphoribosylglycinamide formyltransferase (COG0299; EC 2.1.2.2): FIU81_RS05665 (WP_124112599.1, 196 aa)
- PurU, Formyltetrahydrofolate hydrolase (COG0788; EC 3.5.1.10): FIU81_RS06650 (WP_124112914.1, 295 aa)
- PurL1, Phosphoribosylformylglycinamidine (FGAM) synthase, synthetase domain (COG0046; EC 6.3.5.3): FIU81_RS05820 (WP_124112626.1, 720 aa)
- PurL2, Phosphoribosylformylglycinamidine (FGAM) synthase, glutamine amidotransferase domain (COG0047; EC 6.3.5.3): FIU81_RS09315 (WP_124111805.1, 222 aa)
- PurS, Phosphoribosylformylglycinamidine (FGAM) synthase, PurS subunit (COG1828; EC 6.3.5.3): FIU81_RS09325 (WP_124111803.1, 76 aa)
- PurM, Phosphoribosylaminoimidazole (AIR) synthetase (COG0150; EC 6.3.3.1): FIU81_RS05660 (WP_124112598.1, 347 aa)
- PurK, Phosphoribosylaminoimidazole carboxylase (NCAIR synthetase) (COG0026; EC 6.3.4.18): FIU81_RS12810 (WP_124110695.1, 354 aa)
- PurE, Phosphoribosylcarboxyaminoimidazole (NCAIR) mutase (COG0041; EC 5.4.99.18): FIU81_RS12815 (WP_124110694.1, 160 aa)
- PurC, Phosphoribosylaminoimidazole-succinocarboxamide (SAICAR) synthase (COG0152; EC 6.3.2.6): FIU81_RS09330 (WP_124111802.1, 253 aa)
- PurB, Adenylosuccinate lyase (COG0015; EC 4.3.2.2): FIU81_RS09690 (WP_124111731.1, 435 aa), FIU81_RS13215 (WP_124110627.1, 349 aa)
- PurH, Phosphoribosylaminoimidazolecarboxamide formyltransferase (AICAR transformylase) (COG0138; EC 2.1.2.3): FIU81_RS14105 (WP_124110443.1, 528 aa)
- PurA, Adenylosuccinate synthase (COG0104; EC 6.3.4.4): FIU81_RS01980 (WP_124110939.1, 430 aa)
- GuaB, IMP dehydrogenase/GMP reductase (COG0516; EC 1.1.1.205): FIU81_RS07780 (WP_124113055.1, 482 aa)
- GuaA1, GMP synthase, glutamine amidotransferase domain (COG0518; EC 6.3.5.2): FIU81_RS07150 (WP_124112873.1, 528 aa), FIU81_RS09425 (WP_124111784.1, 239 aa), FIU81_RS11665 (WP_124111311.1, 231 aa)
- GuaA2, GMP synthase, PP-ATPase domain/subunit (COG0519; EC 6.3.5.2): FIU81_RS07150 (WP_124112873.1, 528 aa)
Not found in this genome: PurT (COG0027), PurP (COG1759), PurO (COG3363)

Pathway or system: Purine biosynthesis.
